Folate biosynthesis - Peribacillus sp. R9-11
KEGG pathway peri00790
Organism: Peribacillus sp. R9-11 (Prokaryotes > Bacteria > Bacilli > Peribacillus)
Projected from a reference pathway through KEGG orthologs, so not all of it need apply to this organism.
Class: Metabolism > Metabolism of cofactors and vitamins

Tetrahydrofolate biosynthesis, GTP => THF (module M00126, complete in this genome):
(1) GTP => Formamidopyrimidine nucleoside triphosphate. GTP + H2O <=> Formamidopyrimidine nucleoside triphosphate (R00428, EC 3.5.4.16). Catalysed by GTP cyclohydrolase IA: folE (RE409_17960).
(2) Formamidopyrimidine nucleoside triphosphate => 2,5-Diaminopyrimidine nucleoside triphosphate. Formamidopyrimidine nucleoside triphosphate + H2O <=> 2,5-Diaminopyrimidine nucleoside triphosphate + Formate (R05046, EC 3.5.4.16). Catalysed by GTP cyclohydrolase IA: folE.
(3) 2,5-Diaminopyrimidine nucleoside triphosphate <=> 2,5-Diamino-6-(5'-triphosphoryl-3',4'-trihydroxy-2'-oxopentyl)-amino-4-oxopyrimidine (R05048, EC 3.5.4.16). Catalysed by GTP cyclohydrolase IA: folE.
(4) 2,5-Diamino-6-(5'-triphosphoryl-3',4'-trihydroxy-2'-oxopentyl)-amino-4-oxopyrimidine => 7,8-Dihydroneopterin 3'-triphosphate. 7,8-Dihydroneopterin 3'-triphosphate + H2O <=> 2,5-Diamino-6-(5'-triphosphoryl-3',4'-trihydroxy-2'-oxopentyl)-amino-4-oxopyrimidine (R04639, EC 3.5.4.16). Catalysed by GTP cyclohydrolase IA: folE.
(5) 7,8-Dihydroneopterin 3'-triphosphate => Dihydroneopterin phosphate. Reaction R04638. No gene is listed for this step.
(6) Dihydroneopterin phosphate => 7,8-Dihydroneopterin. Reaction R04621. No gene is listed for this step.
  Alternative to steps 5-6: 7,8-Dihydroneopterin 3'-triphosphate => 7,8-Dihydroneopterin. 7,8-Dihydroneopterin 3'-triphosphate + 3 H2O <=> 7,8-Dihydroneopterin + 3 Orthophosphate (R04620, EC 3.1.3.1). Catalysed by alkaline phosphatase: RE409_24855, RE409_26310; alkaline phosphatase D: RE409_11740.
(7) 7,8-Dihydroneopterin => 6-(Hydroxymethyl)-7,8-dihydropterin. 7,8-Dihydroneopterin <=> Glycolaldehyde + 6-(Hydroxymethyl)-7,8-dihydropterin (R03504, EC 4.1.2.25). Catalysed by 7,8-dihydroneopterin aldolase/epimerase/oxygenase: folB (RE409_00450).
(8) 6-(Hydroxymethyl)-7,8-dihydropterin => 6-Hydroxymethyl-7,8-dihydropterin diphosphate. ATP + 6-(Hydroxymethyl)-7,8-dihydropterin <=> AMP + 6-Hydroxymethyl-7,8-dihydropterin diphosphate (R03503, EC 2.7.6.3). Catalysed by 2-amino-4-hydroxy-6-hydroxymethyldihydropteridine diphosphokinase: folK (RE409_00455).
(9) From the product of step 7: 6-(Hydroxymethyl)-7,8-dihydropterin => Dihydropteroate. 6-(Hydroxymethyl)-7,8-dihydropterin + 4-Aminobenzoate <=> Dihydropteroate + H2O (R03066, EC 2.5.1.15). Catalysed by dihydropteroate synthase: folP (RE409_00445).
(10) From the product of step 8: 6-Hydroxymethyl-7,8-dihydropterin diphosphate => Dihydropteroate. 6-Hydroxymethyl-7,8-dihydropterin diphosphate + 4-Aminobenzoate <=> Diphosphate + Dihydropteroate (R03067, EC 2.5.1.15). Catalysed by dihydropteroate synthase: folP.
(11) Dihydropteroate => Dihydrofolate. ATP + Dihydropteroate + L-Glutamate <=> ADP + Orthophosphate + Dihydrofolate (R02237, EC 6.3.2.12, 6.3.2.17). Catalysed by dihydrofolate synthase / folylpolyglutamate synthase: RE409_20105.
(12) Dihydrofolate <=> Tetrahydrofolate. Tetrahydrofolate + NAD+ <=> Dihydrofolate + NADH + H+ (R00936, EC 1.5.1.3). Catalysed by dihydrofolate reductase: RE409_16845; dihydrofolate reductase (trimethoprim resistance protein): dfr (RE409_04780). Alternatively: Tetrahydrofolate + NADP+ <=> Dihydrofolate + NADPH + H+ (R00939, EC 1.5.1.3). Catalysed by dihydrofolate reductase: RE409_16845; dihydrofolate reductase (trimethoprim resistance protein): dfr.

PreQ1 biosynthesis, GTP => 7-Aminomethyl-7-deazaguanine (module M00988, complete in this genome):
(1) GTP => Formamidopyrimidine nucleoside triphosphate. Reaction R00428 (folE), as in step 1 of module M00126.
(2) Formamidopyrimidine nucleoside triphosphate => 2,5-Diaminopyrimidine nucleoside triphosphate. Reaction R05046 (folE), as in step 2 of module M00126.
(3) 2,5-Diaminopyrimidine nucleoside triphosphate => 2,5-Diamino-6-(5'-triphosphoryl-3',4'-trihydroxy-2'-oxopentyl)-amino-4-oxopyrimidine. Reaction R05048 (folE), as in step 3 of module M00126.
(4) 2,5-Diamino-6-(5'-triphosphoryl-3',4'-trihydroxy-2'-oxopentyl)-amino-4-oxopyrimidine => 7,8-Dihydroneopterin 3'-triphosphate. Reaction R04639 (folE), as in step 4 of module M00126.
(5) 7,8-Dihydroneopterin 3'-triphosphate => 6-Carboxy-5,6,7,8-tetrahydropterin. 7,8-Dihydroneopterin 3'-triphosphate + H2O <=> 6-Carboxy-5,6,7,8-tetrahydropterin + Acetaldehyde + Triphosphate (R09959, EC 4.1.2.50). Catalysed by 6-pyruvoyltetrahydropterin/6-carboxytetrahydropterin synthase: queD (RE409_21605).
(6) 6-Carboxy-5,6,7,8-tetrahydropterin => 7-Carboxy-7-carbaguanine. 6-Carboxy-5,6,7,8-tetrahydropterin <=> 7-Carboxy-7-carbaguanine + Ammonia (R10002, EC 4.3.99.3). Catalysed by 7-carboxy-7-deazaguanine synthase: queE (RE409_21600).
(7) 7-Carboxy-7-carbaguanine => 7-Cyano-7-carbaguanine. 2 ATP + Ammonia + 7-Carboxy-7-carbaguanine <=> 2 AMP + 2 Diphosphate + 7-Cyano-7-carbaguanine (R09978, EC 6.3.4.20). Catalysed by 7-cyano-7-deazaguanine synthase: queC (RE409_21610).
(8) 7-Cyano-7-carbaguanine => 7-Aminomethyl-7-carbaguanine. 7-Aminomethyl-7-carbaguanine + 2 NADP+ <=> 7-Cyano-7-carbaguanine + 2 NADPH + 2 H+ (R07605, EC 1.7.1.13). Catalysed by 7-cyano-7-deazaguanine reductase: queF (RE409_02545).

Molybdenum cofactor biosynthesis, GTP => molybdenum cofactor (module M00880, complete in this genome):
(1) GTP => (8S)-3',8-Cyclo-7,8-dihydroguanosine 5'-triphosphate. GTP + S-Adenosyl-L-methionine + Reduced acceptor <=> (8S)-3',8-Cyclo-7,8-dihydroguanosine 5'-triphosphate + 5'-Deoxyadenosine + L-Methionine + Acceptor (R09394, EC 4.1.99.22). Catalysed by GTP 3',8-cyclase: moaA (RE409_06750).
(2) (8S)-3',8-Cyclo-7,8-dihydroguanosine 5'-triphosphate => Precursor Z. (8S)-3',8-Cyclo-7,8-dihydroguanosine 5'-triphosphate + H2O <=> Precursor Z + Diphosphate (R11372, EC 4.6.1.17). Catalysed by cyclic pyranopterin monophosphate synthase: moaC (RE409_01660).
(3) Precursor Z => Molybdopterin. Precursor Z + 2 Thiocarboxy-[sulfur-carrier protein] <=> Molybdopterin + 2 Sulfur-carrier protein (R09395, EC 2.8.1.12). Catalysed by molybdopterin synthase catalytic subunit: RE409_26950.
(4) Molybdopterin => Adenylated molybdopterin. ATP + Molybdopterin <=> Diphosphate + Adenylated molybdopterin (R09726, EC 2.7.7.75). Catalysed by molybdopterin adenylyltransferase: RE409_20860.
(5) Adenylated molybdopterin => Molybdoenzyme molybdenum cofactor. Adenylated molybdopterin + Molybdate <=> Molybdoenzyme molybdenum cofactor + AMP + H2O (R09735, EC 2.10.1.1). Catalysed by molybdopterin molybdotransferase: RE409_02890.

Further reactions:
  GTP => 2,5-Diamino-6-(5-phospho-D-ribosylamino)pyrimidin-4(3H)-one. GTP + 4 H2O <=> Formate + 2,5-Diamino-6-(5-phospho-D-ribosylamino)pyrimidin-4(3H)-one + 2 Orthophosphate (R00425, EC 3.5.4.25). Catalysed by GTP cyclohydrolase II: RE409_10460, RE409_25235.
  7,8-Dihydroneopterin 3'-triphosphate => 6-Pyruvoyltetrahydropterin. 7,8-Dihydroneopterin 3'-triphosphate <=> 6-Pyruvoyltetrahydropterin + Triphosphate (R04286, EC 4.2.3.12). Catalysed by 6-pyruvoyltetrahydropterin/6-carboxytetrahydropterin synthase: queD.
  7,8-Dihydroneopterin => 7,8-Dihydroxanthopterin. 7,8-Dihydroneopterin + Oxygen <=> 7,8-Dihydroxanthopterin + Formate + Glycolaldehyde (R11037, EC 1.13.11.81). Catalysed by 7,8-dihydroneopterin aldolase/epimerase/oxygenase: folB.
  7,8-Dihydroneopterin <=> 7,8-Dihydromonapterin (R11073, EC 5.1.99.8). Catalysed by 7,8-dihydroneopterin aldolase/epimerase/oxygenase: folB.
  Dihydrofolate <=> Folate. Dihydrofolate + NAD+ <=> Folate + NADH + H+ (R02235, EC 1.5.1.3). Catalysed by dihydrofolate reductase: RE409_16845; dihydrofolate reductase (trimethoprim resistance protein): dfr.
  Folate => Tetrahydrofolate. Tetrahydrofolate + 2 NAD+ <=> Folate + 2 NADH + 2 H+ (R00937, EC 1.5.1.3). Catalysed by dihydrofolate reductase: RE409_16845; dihydrofolate reductase (trimethoprim resistance protein): dfr.
  Tetrahydrofolate <=> THF-L-glutamate. ATP + Tetrahydrofolate + L-Glutamate <=> ADP + Orthophosphate + THF-L-glutamate (R00942, EC 6.3.2.17). Catalysed by dihydrofolate synthase / folylpolyglutamate synthase: RE409_20105.
  Folate => Tetrahydrofolate. Tetrahydrofolate + 2 NADP+ <=> Folate + 2 NADPH + 2 H+ (R00940, EC 1.5.1.3). Catalysed by dihydrofolate reductase: RE409_16845; dihydrofolate reductase (trimethoprim resistance protein): dfr.
  Dihydrofolate <=> Folate. Dihydrofolate + NADP+ <=> Folate + NADPH + H+ (R02236, EC 1.5.1.3). Catalysed by dihydrofolate reductase: RE409_16845; dihydrofolate reductase (trimethoprim resistance protein): dfr.
  7,8-Dihydrobiopterin => Tetrahydrobiopterin. Tetrahydrobiopterin + NADP+ <=> 7,8-Dihydrobiopterin + NADPH + H+ (R11765, EC 1.5.1.3). Catalysed by dihydrofolate reductase: RE409_16845.
  Chorismate => 4-Amino-4-deoxychorismate. Chorismate + L-Glutamine <=> 4-Amino-4-deoxychorismate + L-Glutamate (R01716, EC 2.6.1.85). Catalysed by para-aminobenzoate synthetase / 4-amino-4-deoxychorismate lyase: pabB (RE409_15590).
  4-Amino-4-deoxychorismate => 4-Aminobenzoate. 4-Amino-4-deoxychorismate <=> 4-Aminobenzoate + Pyruvate (R05553, EC 4.1.3.38). Catalysed by para-aminobenzoate synthetase / 4-amino-4-deoxychorismate lyase: pabB.
  THF-polyglutamate <=> THF-polyglutamate. ATP + THF-polyglutamate(n) + L-Glutamate <=> ADP + Orthophosphate + THF-polyglutamate(n+1) (R04241, EC 6.3.2.17). Catalysed by dihydrofolate synthase / folylpolyglutamate synthase: RE409_20105.

Modules complete in this genome:
  Tetrahydrofolate biosynthesis, GTP => THF (M00126)
  Molybdenum cofactor biosynthesis, GTP => molybdenum cofactor (M00880)
  PreQ1 biosynthesis, GTP => 7-Aminomethyl-7-deazaguanine (M00988)
